Organism: Terasakiispira papahanaumokuakeensis. Proteins placed by automatic annotation (unreviewed entries).

Member: thymidylate synthase (EC 2.1.1.45). Genes: thyA (BFW38_01475, A0A1E2V600)
  dUMP + (6R)-5,10-methylene-5,6,7,8-tetrahydrofolate = 7,8-dihydrofolate + dTMP [RHEA:12104]

Pathway: dTTP biosynthesis (pyrimidine metabolism) in Terasakiispira papahanaumokuakeensis.
